Fatty acid degradation - Halorussus limi
KEGG pathway halx00071
Organism: Halorussus limi (Prokaryotes > Archaea > Methanobacteriota > Halorussus)
The steps and any description are KEGG's general ones. This genome's genes are matched to them by orthology.
Class: Metabolism > Lipid metabolism

beta-Oxidation (module M00087, partly present):
Step 1: Palmitoyl-CoA => trans-Hexadec-2-enoyl-CoA. Palmitoyl-CoA + FAD <=> trans-Hexadec-2-enoyl-CoA + FADH2 (R01279, EC 1.3.8.7). Catalysed by acyl-CoA dehydrogenase: M0R89_10000, M0R89_21415.
Step 2: trans-Hexadec-2-enoyl-CoA <=> (S)-3-Hydroxyhexadecanoyl-CoA. Reaction R04738. No gene is listed for this step.
Step 3: (S)-3-Hydroxyhexadecanoyl-CoA <=> 3-Oxopalmitoyl-CoA. Reaction R04737. No gene is listed for this step.
Step 4: 3-Oxopalmitoyl-CoA <=> Tetradecanoyl-CoA + Acetyl-CoA. Tetradecanoyl-CoA + Acetyl-CoA <=> CoA + 3-Oxopalmitoyl-CoA (R03991, EC 2.3.1.16). Catalysed by acetyl-CoA acyltransferase: M0R89_04850.
Step 5: Tetradecanoyl-CoA => trans-Tetradec-2-enoyl-CoA. Tetradecanoyl-CoA + FAD <=> trans-Tetradec-2-enoyl-CoA + FADH2 (R03990, EC 1.3.8.7). Catalysed by acyl-CoA dehydrogenase: M0R89_10000, M0R89_21415.
Step 6: trans-Tetradec-2-enoyl-CoA <=> (S)-3-Hydroxytetradecanoyl-CoA. Reaction R04740. No gene is listed for this step.
Step 7: (S)-3-Hydroxytetradecanoyl-CoA <=> 3-Oxotetradecanoyl-CoA. Reaction R04739. No gene is listed for this step.
Step 8: 3-Oxotetradecanoyl-CoA <=> Lauroyl-CoA + Acetyl-CoA. Lauroyl-CoA + Acetyl-CoA <=> CoA + 3-Oxotetradecanoyl-CoA (R03858, EC 2.3.1.16). Catalysed by acetyl-CoA acyltransferase: M0R89_04850.
Step 9: Lauroyl-CoA => 2-trans-Dodecenoyl-CoA. Lauroyl-CoA + FAD <=> 2-trans-Dodecenoyl-CoA + FADH2 (R03857, EC 1.3.8.7). Catalysed by acyl-CoA dehydrogenase: M0R89_10000, M0R89_21415.
Step 10: 2-trans-Dodecenoyl-CoA <=> (S)-3-Hydroxydodecanoyl-CoA. Reaction R04170. No gene is listed for this step.
Step 11: (S)-3-Hydroxydodecanoyl-CoA <=> 3-Oxododecanoyl-CoA. Reaction R04741. No gene is listed for this step.
Step 12: 3-Oxododecanoyl-CoA <=> Decanoyl-CoA + Acetyl-CoA. Decanoyl-CoA + Acetyl-CoA <=> CoA + 3-Oxododecanoyl-CoA (R04742, EC 2.3.1.16). Catalysed by acetyl-CoA acyltransferase: M0R89_04850.
Step 13: Decanoyl-CoA => trans-Dec-2-enoyl-CoA. Decanoyl-CoA + FAD <=> trans-Dec-2-enoyl-CoA + FADH2 (R04754, EC 1.3.8.7). Catalysed by acyl-CoA dehydrogenase: M0R89_10000, M0R89_21415.
Step 14: trans-Dec-2-enoyl-CoA <=> (S)-Hydroxydecanoyl-CoA. Reaction R04744. No gene is listed for this step.
Step 15: (S)-Hydroxydecanoyl-CoA <=> 3-Oxodecanoyl-CoA. Reaction R04743. No gene is listed for this step.
Step 16: 3-Oxodecanoyl-CoA <=> Octanoyl-CoA + Acetyl-CoA. Octanoyl-CoA + Acetyl-CoA <=> CoA + 3-Oxodecanoyl-CoA (R03778, EC 2.3.1.16). Catalysed by acetyl-CoA acyltransferase: M0R89_04850.
Step 17: Octanoyl-CoA => trans-Oct-2-enoyl-CoA. Octanoyl-CoA + FAD <=> trans-Oct-2-enoyl-CoA + FADH2 (R03777, EC 1.3.8.7). Catalysed by acyl-CoA dehydrogenase: M0R89_10000, M0R89_21415.
Step 18: trans-Oct-2-enoyl-CoA <=> (S)-3-Hydroxyoctanoyl-CoA. Reaction R04746. No gene is listed for this step.
Step 19: (S)-3-Hydroxyoctanoyl-CoA <=> 3-Oxooctanoyl-CoA. Reaction R04745. No gene is listed for this step.
Step 20: 3-Oxooctanoyl-CoA <=> Hexanoyl-CoA + Acetyl-CoA. Hexanoyl-CoA + Acetyl-CoA <=> CoA + 3-Oxooctanoyl-CoA (R04747, EC 2.3.1.16). Catalysed by acetyl-CoA acyltransferase: M0R89_04850.
Step 21: Hexanoyl-CoA => trans-Hex-2-enoyl-CoA. Hexanoyl-CoA + FAD <=> trans-Hex-2-enoyl-CoA + FADH2 (R04751, EC 1.3.8.7). Catalysed by acyl-CoA dehydrogenase: M0R89_10000, M0R89_21415.
Step 22: trans-Hex-2-enoyl-CoA <=> (S)-Hydroxyhexanoyl-CoA. Reaction R04749. No gene is listed for this step.
Step 23: (S)-Hydroxyhexanoyl-CoA <=> 3-Oxohexanoyl-CoA. Reaction R04748. No gene is listed for this step.
Step 24: 3-Oxohexanoyl-CoA <=> Butanoyl-CoA + Acetyl-CoA. Acetyl-CoA + Butanoyl-CoA <=> CoA + 3-Oxohexanoyl-CoA (R01177, EC 2.3.1.16, 2.3.1.9). Catalysed by acetyl-CoA C-acetyltransferase: M0R89_14495, M0R89_16945, M0R89_17155; acetyl-CoA acyltransferase: M0R89_04850.
Step 25: Butanoyl-CoA => Crotonoyl-CoA. Butanoyl-CoA + FAD <=> FADH2 + Crotonoyl-CoA (R01175, EC 1.3.8.7). Catalysed by acyl-CoA dehydrogenase: M0R89_10000, M0R89_21415.
Step 26: Crotonoyl-CoA <=> (S)-3-Hydroxybutanoyl-CoA. Reaction R03026. No gene is listed for this step.
Step 27: (S)-3-Hydroxybutanoyl-CoA <=> Acetoacetyl-CoA. Reaction R01975. No gene is listed for this step.
Step 28: Acetoacetyl-CoA <=> Acetyl-CoA. 2 Acetyl-CoA <=> CoA + Acetoacetyl-CoA (R00238, EC 2.3.1.16, 2.3.1.9). Catalysed by acetyl-CoA C-acetyltransferase: M0R89_14495, M0R89_16945, M0R89_17155; acetyl-CoA acyltransferase: M0R89_04850.

Further reactions:
* Hexadecanoic acid <=> Palmitoyl-CoA. ATP + Hexadecanoic acid + CoA <=> AMP + Palmitoyl-CoA + Diphosphate (R01280, EC 6.2.1.3). Catalysed by long-chain-fatty-acid---CoA ligase: M0R89_04945, M0R89_09990, M0R89_10065.
* Glutaryl-CoA => Crotonoyl-CoA. Glutaryl-CoA + FAD <=> FADH2 + Crotonoyl-CoA + CO2 (R02487, EC 1.3.8.6). Catalysed by glutaryl-CoA dehydrogenase: M0R89_05205.
* Primary alcohol <=> Aldehyde. Primary alcohol + NAD+ <=> Aldehyde + NADH + H+ (R00623, EC 1.1.1.1). Catalysed by alcohol dehydrogenase, propanol-preferring: M0R89_10045, M0R89_19795.
* Aldehyde <=> Fatty acid. Aldehyde + NAD+ + H2O <=> Fatty acid + NADH + H+ (R00631, EC 1.2.1.3). Catalysed by aldehyde dehydrogenase (NAD+): M0R89_04880, M0R89_07970, M0R89_16600, M0R89_19670.

Modules complete in this genome:
* beta-Oxidation, acyl-CoA synthesis (M00086)
